A KEGG organism pathway
Organism: Mycetohabitans rhizoxinica (Prokaryotes > Bacteria > Betaproteobacteria > Mycetohabitans)
Projected from a reference pathway through KEGG orthologs, so not all of it need apply to this organism.

## Genes
sctC (RBRH_03541): type III secretion outer membrane pore SctC [K03219]
sctJ (RBRH_03553): type III secretion cytoplasmic membrane protein SctJ [K03222]
sctR (RBRH_03561): type III secretion inner membrane protein SctR [K03226]
sctS (RBRH_03562): type III secretion inner membrane protein SctS [K03227]
sctT (RBRH_03548): type III secretion apparatus protein SctT [K03228]
sctU (RBRH_03556): type III secretion inner membrane protein SctU [K03229]
sctV (RBRH_03557): type III secretion inner membrane protein SctV [K03230]
sctN (RBRH_03550): type III secretion cytoplasmic ATPase SctN [K03224; EC 7.4.2.8]
sctQ (RBRH_03560): type III secretion apparatus protein SctQ [K03225]
sctL (RBRH_03551): typeIII secretion cytoplasmic protein SctL [K03223]
RBRH_00782: General secretion pathway protein
RBRH_00779: Hypothetical protein [K02452]
RBRH_00780: General secretion pathway protein F [K02455]
RBRH_00778: General secretion pathway protein G [K02456]
RBRH_00777: General secretion pathway protein H [K02457]
RBRH_00776: General secretion pathway protein I [K02458]
RBRH_00775: General secretion pathway protein J [K02459]
RBRH_00774: General secretion pathway protein K [K02460]
RBRH_00773: General secretion pathway protein L [K02461]
RBRH_00772: General secretion pathway protein M [K02462]
RBRH_00781: General secretion pathway protein E [K02454; EC 7.4.2.8]
RBRH_01676: Protein translocase subunit secD [K03072]
RBRH_01675: Protein translocase subunit secF [K03074]
RBRH_01696: Protein translocase subunit secE [K03073]
RBRH_02523: Protein translocase subunit secG [K03075]
RBRH_02351: Protein translocase subunit secY [K03076]
RBRH_04047: Protein translocase subunit YajC [K03210]
RBRH_00968: 60 kDa inner membrane protein YIDC [K03217]
RBRH_03247: Protein translocase subunit secA [K03070; EC 7.4.2.8]
RBRH_02156: Cell division protein ftsY [K03110]
RBRH_02192: Protein translocase subunit secB [K03071]
RBRH_03223: SIGNAL RECOGNITION PARTICLE, SUBUNIT FFH/SRP54 [K03106; EC 3.6.5.4]
RBRH_02282: Sec-independent protein translocase protein tatA [K03116]
RBRH_02281: Sec-independent protein translocase protein tatB [K03117]
RBRH_02280: Sec-independent protein translocase protein tatC [K03118]

Name of this pathway: Bacterial secretion system - Mycetohabitans rhizoxinica
KEGG pathway brh03070
Class: Environmental Information Processing > Membrane transport
